One subsystem of Path2Models BMID000000141781, a genome-scale metabolic model of Burkholderia sp. (strain CCGE1002): 62 reactions and 77 genes.
The model assigns no subsystems; reactions are grouped by the KEGG pathway of their KEGG reaction, so a group may be only a fragment of its pathway. Arrows are two-way because the pipeline did not curate directions.

- UDP + ADP <-> ATP + UMP(2-) in the intracellular. ATP:UMP phosphotransferase (EC 2.7.4.14, 2.7.4.22, 2.7.4.25, 2.7.4.4), encoded by BC1002_1771 or BC1002_2232 or MetaCyc_GJ7J_2275_MONOMER or MetaCyc_GJ7J_1795_MONOMER.
- uracil + 5-phosphoribosyl diphosphate <-> diphosphate(3-) + UMP(2-) in the intracellular. UMP:diphosphate phospho-alpha-D-ribosyltransferase (EC 2.4.2.9), encoded by BC1002_0602 or BC1002_0913 or MetaCyc_GJ7J_608_MONOMER or MetaCyc_GJ7J_922_MONOMER.
- orotate + 5-phosphoribosyl diphosphate <-> diphosphate(3-) + orotidine 5'-phosphate(3-) in the intracellular. Orotidine-5'-phosphate:diphosphate phospho-alpha-D-ribosyl-transferase (EC 2.4.2.10), encoded by BC1002_2929 or MetaCyc_GJ7J_2998_MONOMER.
- H(+) + orotidine 5'-phosphate(3-) <-> CO(2) + UMP(2-) in the intracellular. orotidine-5'-phosphate carboxy-lyase (UMP-forming) (EC 4.1.1.23), encoded by BC1002_2663 or MetaCyc_GJ7J_2716_MONOMER.
- 2 H(+) + H2O + N-carbamoyl-beta-alaninate <-> CO(2) + beta-alanine zwitterion + NH4(+) in the intracellular. N-Carbamoyl-beta-alanine amidohydrolase (EC 3.5.1.6), no gene assigned.
- H(+) + H2O + CTP(3-) <-> UTP (3-) + NH4(+) in the intracellular. CTP aminohydrolase (EC 3.5.4.13), encoded by BC1002_0736.
- 2 H(+) + CTP(3-) + ADP + phosphate <-> UTP (3-) + NH4(+) + ATP in the intracellular. UTP:ammonia ligase (ADP-forming) (EC 6.3.4.2), encoded by BC1002_1874.
- H(+) + H2O + cytosine <-> NH4(+) + uracil in the intracellular. Cytosine aminohydrolase (EC 3.5.4.1), encoded by BC1002_1908.
- H(+) + H2O + dCTP(3-) <-> NH4(+) + dUTP(3-) in the intracellular. dCTP aminohydrolase (EC 3.5.4.13, 3.5.4.14), encoded by BC1002_0736 or MetaCyc_GJ7J_743_MONOMER.
- H2O + dUTP(3-) <-> H(+) + diphosphate(3-) + dUMP in the intracellular. dUTP nucleotidohydrolase (EC 3.6.1.19, 3.6.1.23), encoded by BC1002_2405 or BC1002_2299 or MetaCyc_GJ7J_2455_MONOMER.
- dUDP + ADP <-> dUMP + ATP in the intracellular. ATP:dUMP phosphotransferase (EC 2.7.4.14, 2.7.4.22, 2.7.4.25, 2.7.4.4, 2.7.4.9, 2.7.4.-), encoded by BC1002_1485.
- (6R)-5,10-methylenetetrahydrofolate + dUMP <-> dTMP + dihydrofolate(2-) in the intracellular. 5,10-Methylenetetrahydrofolate:dUMP C-methyltransferase (EC 2.1.1.45), encoded by BC1002_2183 or MetaCyc_GJ7J_2226_MONOMER.
- dTDP + ADP <-> dTMP + ATP in the intracellular. ATP:dTMP phosphotransferase (EC 2.7.4.12, 2.7.4.9), encoded by BC1002_1485 or MetaCyc_GJ7J_6795_MONOMER or MetaCyc_GJ7J_1509_MONOMER.
- H2O + dTMP <-> thymidine + phosphate in the intracellular. Thymidylate 5'-phosphohydrolase (EC 3.1.3.35, 3.1.3.5), encoded by BC1002_0364 or BC1002_1403 or BC1002_3942.
- H(+) + dTMP + ADP <-> ATP + thymidine in the intracellular. ATP:thymidine 5'-phosphotransferase (EC 2.7.1.21), no gene assigned.
- thymidine + phosphate <-> thymine + 2-deoxy-alpha-D-ribose 1-phosphate(2-) in the intracellular. thymidine:phosphate deoxy-alpha-D-ribosyltransferase (EC 2.4.2.2, 2.4.2.4), no gene assigned.
- H(+) + H2O + 5-methylcytosine <-> NH4(+) + thymine in the intracellular. 5-Methylcytosine aminohydrolase (EC 3.5.4.1), encoded by BC1002_1908.
- H(+) + H2O + cytidine <-> NH4(+) + uridine in the intracellular. Cytidine aminohydrolase (EC 3.5.4.5), no gene assigned.
- H2O + UMP(2-) <-> uridine + phosphate in the intracellular. Uridine 5'-monophosphate phosphohydrolase (EC 3.1.3.1, 3.1.3.2, 3.1.3.25, 3.1.3.31, 3.1.3.5, 3.1.4.16), encoded by BC1002_0364 or BC1002_1403 or BC1002_3942.
- H(+) + uridine + GTP <-> H(+) + GDP(2-) + UMP(2-) in the intracellular. GTP:uridine 5'-phosphotransferase (EC 2.7.1.48), no gene assigned.
- H(+) + cytidine + GTP <-> H(+) + GDP(2-) + CMP in the intracellular. GTP:cytidine 5'-phosphotransferase (EC 2.7.1.-, 2.7.1.48), no gene assigned.
- H(+) + diphosphate(3-) + UMP(2-) <-> UTP (3-) + H2O in the intracellular. Uridine triphosphate pyrophosphohydrolase (EC 3.1.3.31, 3.1.4.1, 3.6.1.19, 3.6.1.23, 3.6.1.8, 3.6.1.9), encoded by BC1002_2299.
- diphosphate(3-) + A 3'-phosphopolynucleotide <-> UTP (3-) + A 3'-phosphopolynucleotide in the intracellular. UTP:RNA uridylyltransferase (EC 2.7.7.48, 2.7.7.52, 2.7.7.6), encoded by BC1002_2295 or BC1002_2871 or BC1002_2904 or BC1002_2905.
- UDP + A 3'-phosphopolynucleotide <-> A 3'-phosphopolynucleotide + phosphate in the intracellular. polyribonucleotide:phosphate uridylyltransferase (EC 2.7.7.8), encoded by BC1002_0952.
- A 3'-phosphopolynucleotide + CTP(3-) <-> diphosphate(3-) + A 3'-phosphopolynucleotide in the intracellular. CTP:RNA cytidylyltransferase (DNA-directed) (EC 2.7.7.48, 2.7.7.6), encoded by BC1002_2295 or BC1002_2871 or BC1002_2904 or BC1002_2905.
- CDP + A 3'-phosphopolynucleotide <-> A 3'-phosphopolynucleotide + phosphate in the intracellular. polyribonucleotide:phosphate cytidylyltransferase (EC 2.7.7.8), encoded by BC1002_0952.
- diphosphate(3-) + DNA <-> dCTP(3-) + DNA in the intracellular. Deoxycytidine triphosphate:DNA deoxynucleotidyltransferase (DNA-directed) (EC 2.7.7.7), encoded by BC1002_0002 or BC1002_0703 or BC1002_0881 or BC1002_1395 or BC1002_1486 or BC1002_2104 or BC1002_2288 or BC1002_2640 or BC1002_5265.
- H(+) + ATP + dCDP <-> dCTP(3-) + ADP in the intracellular. ATP:dCDP phosphotransferase (EC 2.7.4.6), encoded by BC1002_1856 or MetaCyc_GJ7J_1886_MONOMER.
- diphosphate(3-) + DNA <-> dTTP(3-) + DNA in the intracellular. deoxythymidine triphosphate:DNA deoxynucleotidyltransferase (DNA-directed) (EC 2.7.7.7), encoded by BC1002_0002 or BC1002_0703 or BC1002_0881 or BC1002_1395 or BC1002_1486 or BC1002_2104 or BC1002_2288 or BC1002_2640 or BC1002_5265.
- H(+) + dTDP + ATP <-> dTTP(3-) + ADP in the intracellular. ATP:dTDP phosphotransferase (EC 2.7.4.6), encoded by BC1002_1856 or MetaCyc_GJ7J_1886_MONOMER.
- H(+) + UDP + ATP <-> UTP (3-) + ADP in the intracellular. ATP:UDP phosphotransferase (EC 2.7.4.6), encoded by BC1002_1856.
- 2 H(+) + CTP(3-) + ADP + L-glutamate + phosphate <-> UTP (3-) + H2O + ATP + L-glutamine zwitterion in the intracellular. UTP:L-glutamine amido-ligase (ADP-forming) (EC 6.3.4.2), encoded by BC1002_1874 or MetaCyc_GJ7J_1904_MONOMER.
- H2O + 2 ATP + L-glutamine zwitterion + bicarbonate <-> 2 H(+) + carbamoyl phosphate(2-) + 2 ADP + L-glutamate + phosphate in the intracellular. hydrogen-carbonate:L-glutamine amido-ligase (ADP-forming, carbamate-phosphorylating) (EC 6.3.5.5), encoded by BC1002_2097 or BC1002_2098 or MetaCyc_GJ7J_7339_MONOMER or MetaCyc_GJ7J_4380_MONOMER or MetaCyc_GJ7J_2134_MONOMER or MetaCyc_GJ7J_2135_MONOMER.
- H(+) + N-carbamoyl-L-aspartate(2-) + phosphate <-> carbamoyl phosphate(2-) + L-aspartate(1-) in the intracellular. carbamoyl-phosphate:L-aspartate carbamoyltransferase (EC 2.1.3.2), encoded by BC1002_0603 or BC1002_3495 or MetaCyc_GJ7J_609_MONOMER or MetaCyc_GJ7J_3565_MONOMER.
- H(+) + H(+) + UDP + phosphate <-> UTP (3-) + H2O in the intracellular. UTP phosphohydrolase (EC 3.1.3.31, 3.1.3.8, 3.6.1.15, 3.6.1.28, 3.6.1.3, 3.6.1.39, 3.6.1.5, 3.6.1.6, 3.6.1.9, 3.6.3.44, 3.6.4.1, 3.6.4.12, 3.6.4.13, 3.6.4.2, 3.6.4.8, 3.6.4.9), no gene assigned.
- UDP + H2O <-> H(+) + UMP(2-) + phosphate in the intracellular. UDP phosphohydrolase (EC 3.1.3.31, 3.6.1.15, 3.6.1.22, 3.6.1.42, 3.6.1.5, 3.6.1.6, 3.6.1.9, 3.6.4.9), no gene assigned.
- H(+) + ADP + UMP(2-) <-> uridine + ATP in the intracellular. ATP:uridine 5'-phosphotransferase (EC 2.7.1.48), no gene assigned.
- uridine + phosphate <-> uracil + alpha-D-ribose 1-phosphate(2-) in the intracellular. Uridine:phosphate alpha-D-ribosyltransferase (EC 2.4.2.2, 2.4.2.3), no gene assigned.
- H(+) + (Z)-3-ureidoacrylate peracid + flavin mononucleotide <-> uracil + FMNH2 + dioxygen in the intracellular. uracil,FMNH2:oxygen oxidoreductase (uracil hydroxylating, ring-opening) (EC 1.14.99.46), encoded by BC1002_3828.
- H2O + pseudouridine 5'-phosphate(2-) <-> uracil + D-ribose 5-phosphate in the intracellular. uracil hydro-lyase (adding D-ribose 5-phosphate;pseudouridine-5'-phosphate-forming) (EC 3.2.-.-, 4.2.1.70), encoded by BC1002_6657.
- H(+) + uracil + NADPH <-> NADP(+) + 5,6-dihydrouracil in the intracellular. 5,6-Dihydrouracil:NADP+ oxidoreductase (EC 1.3.1.1, 1.3.1.2), encoded by MetaCyc_GJ7J_6447_MONOMER.
- H2O + 5,6-dihydrouracil <-> H(+) + N-carbamoyl-beta-alaninate in the intracellular. 5,6-Dihydrouracil amidohydrolase (EC 3.5.2.2), encoded by BC1002_6354 or MetaCyc_GJ7J_6449_MONOMER.
- H(+) + thioredoxin disulfide + NADPH <-> thioredoxin + NADP(+) in the intracellular. NADPH:oxidized-thioredoxin oxidoreductase (EC 1.6.4.5, 1.8.1.9), encoded by BC1002_0750 or BC1002_1661 or BC1002_5152 or BC1002_6052 or MetaCyc_GJ7J_757_MONOMER.
- H(+) + 3-oxopropanoate + NADPH <-> NADP(+) + 3-hydroxypropanoate in the intracellular. 3-hydroxypropionate:NADP+ oxidoreductase (EC 1.1.1.-, 1.1.1.298), encoded by BC1002_0529 or BC1002_3639.
- H(+) + thymine + NADPH <-> NADP(+) + 5,6-dihydrothymine in the intracellular. 5,6-Dihydrothymine:NADP+ oxidoreductase (EC 1.3.1.2), encoded by MetaCyc_GJ7J_6447_MONOMER.
- H2O + 5,6-dihydrothymine <-> H(+) + 3-ureido-isobutyrate in the intracellular. 5,6-Dihydrothymine amidohydrolase (EC 3.5.2.2), encoded by BC1002_6354 or MetaCyc_GJ7J_6449_MONOMER.
- thioredoxin + UDP <-> thioredoxin disulfide + H2O + dUDP in the intracellular. 2'-Deoxyuridine 5'-diphosphate:oxidized-thioredoxin 2'-oxidoreductase (EC 1.17.4.1), encoded by BC1002_2691 or BC1002_2692 or BC1002_3750 or MetaCyc_GJ7J_3824_MONOMER or MetaCyc_GJ7J_2744_MONOMER or MetaCyc_GJ7J_2745_MONOMER.
- H(+) + ATP + dUDP <-> dUTP(3-) + ADP in the intracellular. ATP:dUDP phosphotransferase (EC 2.7.4.6), encoded by BC1002_1856 or MetaCyc_GJ7J_1886_MONOMER.
- thioredoxin + CDP <-> thioredoxin disulfide + H2O + dCDP in the intracellular. 2'-Deoxycytidine diphosphate:oxidized-thioredoxin 2'-oxidoreductase (EC 1.17.4.1), encoded by BC1002_2691 or BC1002_2692 or BC1002_3750 or MetaCyc_GJ7J_3824_MONOMER.
- dCDP + ADP <-> dCMP(2-) + ATP in the intracellular. ATP:dCMP phosphotransferase (EC 2.7.4.14, 2.7.4.25, 2.7.4.-), encoded by BC1002_2232 or MetaCyc_GJ7J_2275_MONOMER.
- H2O + dCMP(2-) <-> 2'-deoxycytidine + phosphate in the intracellular. 2'-Deoxycytidine 5'-monophosphate phosphohydrolase (EC 3.1.3.-, 3.1.3.5), encoded by BC1002_0364 or BC1002_1403 or BC1002_3942.
- H2O + dCDP <-> H(+) + dCMP(2-) + phosphate in the intracellular. dCDP nucleotidohydrolase (EC 3.6.1.12, 3.6.1.15, 3.6.1.19, 3.6.1.6, 3.6.1.9), encoded by BC1002_2232.
- orotate + succinate(2-) <-> (S)-dihydroorotate + fumarate(2-) in the intracellular. (S)-dihydroorotate:fumarate oxidoreductase (EC 1.3.98.1), encoded by BC1002_1307 or MetaCyc_GJ7J_6447_MONOMER or MetaCyc_GJ7J_1325_MONOMER.
- H2O + (S)-dihydroorotate <-> H(+) + N-carbamoyl-L-aspartate(2-) in the intracellular. (S)-dihydroorotate amidohydrolase (EC 3.5.2.3), encoded by BC1002_0604 or BC1002_2624 or MetaCyc_GJ7J_2677_MONOMER.
- orotate + a quinol <-> a quinone + (S)-dihydroorotate in the intracellular. (S)-dihydroorotate:quinone oxidoreductase (EC 1.3.5.2), encoded by BC1002_1307.
- H(+) + NADH(2-) + orotate <-> (S)-dihydroorotate + NAD(+) in the intracellular. (S)-dihydroorotate:NAD+ oxidoreductase (EC 1.3.1.14, 1.3.3.2, 1.3.99.11), encoded by BC1002_1307 or MetaCyc_GJ7J_6447_MONOMER.
- H2O + CMP <-> cytidine + phosphate in the intracellular. Cytidine-5'-monophosphate phosphohydrolase (EC 3.1.3.1, 3.1.3.2, 3.1.3.5), encoded by BC1002_0364 or BC1002_1403 or BC1002_3942.
- H(+) + CMP + ADP <-> ATP + cytidine in the intracellular. ATP:cytidine 5'-phosphotransferase (EC 2.7.1.-, 2.7.1.48, 2.7.1.76), no gene assigned.
- H(+) + CDP + ATP <-> CTP(3-) + ADP in the intracellular. ATP:CDP phosphotransferase (EC 2.7.4.3, 2.7.4.6), encoded by BC1002_1856 or MetaCyc_GJ7J_1886_MONOMER.
- H2O + CTP(3-) <-> H(+) + CDP + phosphate in the intracellular. CTP phosphohydrolase (EC 3.1.3.2, 3.1.3.8, 3.1.4.16, 3.1.4.37, 3.6.1.15, 3.6.1.28, 3.6.1.3, 3.6.1.5, 3.6.1.6, 3.6.1.9, 3.6.3.44, 3.6.4.1, 3.6.4.12, 3.6.4.13, 3.6.4.2, 3.6.4.8, 3.6.4.9), no gene assigned.
- CDP + ADP <-> ATP + CMP in the intracellular. ATP:CMP phosphotransferase (EC 2.7.4.14, 2.7.4.25, 2.7.4.3), encoded by BC1002_2232 or MetaCyc_GJ7J_2275_MONOMER.
- H2O + CDP <-> H(+) + CMP + phosphate in the intracellular. CDP phosphohydrolase (EC 3.1.3.2, 3.1.3.31, 3.1.4.16, 3.1.4.37, 3.6.1.15, 3.6.1.5, 3.6.1.6, 3.6.1.9, 3.6.4.9), no gene assigned.

Genes: BC1002_2691, BC1002_2692, BC1002_3750, MetaCyc_GJ7J_3824_MONOMER, MetaCyc_GJ7J_2744_MONOMER, MetaCyc_GJ7J_2745_MONOMER, BC1002_1771, BC1002_2232, MetaCyc_GJ7J_2275_MONOMER, MetaCyc_GJ7J_1795_MONOMER, BC1002_2097, BC1002_2098, MetaCyc_GJ7J_7339_MONOMER, MetaCyc_GJ7J_4380_MONOMER, MetaCyc_GJ7J_2134_MONOMER, MetaCyc_GJ7J_2135_MONOMER, BC1002_0603, BC1002_3495, MetaCyc_GJ7J_609_MONOMER, MetaCyc_GJ7J_3565_MONOMER, BC1002_0604, BC1002_2624, MetaCyc_GJ7J_2677_MONOMER, BC1002_1307, MetaCyc_GJ7J_6447_MONOMER, MetaCyc_GJ7J_1325_MONOMER, BC1002_2929, MetaCyc_GJ7J_2998_MONOMER, BC1002_0952, BC1002_2295, BC1002_2871, BC1002_2904, BC1002_2905, BC1002_1856, BC1002_0736, BC1002_1874, MetaCyc_GJ7J_1904_MONOMER, BC1002_0602, BC1002_0913, MetaCyc_GJ7J_608_MONOMER, MetaCyc_GJ7J_922_MONOMER, BC1002_0364, BC1002_1403, BC1002_3942, BC1002_6354, MetaCyc_GJ7J_6449_MONOMER, MetaCyc_GJ7J_1886_MONOMER, BC1002_1908, BC1002_0750, BC1002_1661, BC1002_5152, BC1002_6052, MetaCyc_GJ7J_757_MONOMER, MetaCyc_GJ7J_743_MONOMER, BC1002_0002, BC1002_0703, BC1002_0881, BC1002_1395, BC1002_1486, BC1002_2104, BC1002_2288, BC1002_2640, BC1002_5265, BC1002_2405, BC1002_2299, MetaCyc_GJ7J_2455_MONOMER, BC1002_1485, BC1002_2183, MetaCyc_GJ7J_2226_MONOMER, MetaCyc_GJ7J_6795_MONOMER, MetaCyc_GJ7J_1509_MONOMER, BC1002_2663, MetaCyc_GJ7J_2716_MONOMER, BC1002_3828, BC1002_0529, BC1002_3639, BC1002_6657

Subsystem: Pyrimidine metabolism